A KEGG organism pathway
Organism: Luteibacter flocculans (Prokaryotes > Bacteria > other Gammaproteobacteria > Luteibacter)
Derived from the reference map by orthology, which does not show that the pathway is active here.

Genes
- recJ (IM816_06110): single-stranded-DNA-specific exonuclease RecJ [K07462; EC 3.1.-.-]
- ssb (IM816_15135): single-stranded DNA-binding protein [K03111]
- recF (IM816_18620): DNA replication/repair protein RecF [K03629]
- recO (IM816_07440): DNA repair protein RecO [K03584]
- recR (IM816_11275): recombination protein RecR [K06187]
- recA (IM816_05395): recombinase RecA [K03553]
- polA (IM816_16250): DNA polymerase I [K02335; EC 2.7.7.7]
- ruvA (IM816_02970): Holliday junction branch migration protein RuvA [K03550]
- ruvB (IM816_02985): Holliday junction branch migration DNA helicase RuvB [K03551; EC 5.6.2.4]
- ruvC (IM816_02965): crossover junction endodeoxyribonuclease RuvC [K01159; EC 3.1.21.10]
- recG (IM816_16025): ATP-dependent DNA helicase RecG [K03655; EC 5.6.2.4]
- recB (IM816_04970): exodeoxyribonuclease V subunit beta [K03582; EC 3.1.11.5]
- recC (IM816_04965): exodeoxyribonuclease V subunit gamma [K03583; EC 3.1.11.5]
- recD (IM816_04975): exodeoxyribonuclease V subunit alpha [K03581; EC 3.1.11.5]
- dnaE (IM816_04430): DNA polymerase III subunit alpha [K02337; EC 2.7.7.7]
- dnaN (IM816_18625): DNA polymerase III subunit beta [K02338; EC 2.7.7.7]
- dnaX (IM816_11285): DNA polymerase III subunit gamma/tau [K02343; EC 2.7.7.7]
- holA (IM816_04280): DNA polymerase III subunit delta [K02340; EC 2.7.7.7]
- holB (IM816_11175): DNA polymerase III subunit delta' [K02341; EC 2.7.7.7]
- dnaQ (IM816_11395): DNA polymerase III subunit epsilon [K02342; EC 2.7.7.7]
- IM816_13885: DNA polymerase III subunit chi [K02339; EC 2.7.7.7]
- IM816_16905: primosomal protein N' [K04066; EC 5.6.2.4]

The pathway described above: Homologous recombination - Luteibacter flocculans
KEGG pathway lfl03440
Class: Genetic Information Processing > Replication and repair
